FAD biosynthesis in Nonomuraea rhodomycinica

Class: Cofactor biosynthesis. Proteins placed by automatic annotation (unreviewed entries).

Sub-pathway: FAD from FMN
Step 1 of 1: FAD synthase (EC 2.7.7.2); riboflavin kinase (EC 2.7.1.26). Genes: HT134_10180 (A0A7Y6MB89)
  FMN + ATP + H(+) = FAD + diphosphate [RHEA:17237]
  riboflavin + ATP = FMN + ADP + H(+) [RHEA:14357]
